Inorganic Ion Transport and Metabolism in Thermanaeromonas toyohensis ToBE
Subsystem of EMBL GEMs Thermanaeromonas toyohensis ToBE, a genome-scale metabolic model of Thermanaeromonas toyohensis ToBE. It holds 22 reactions and 14 genes.
The model file names no subsystems; reactions are grouped by the subsystem or pathway that their identifiers have in BiGG, VMH, KEGG or MetaCyc, so a group may be only a fragment of its pathway.

reaction | equation | compartment | EC | gene rule | PMID
Calcium / sodium antiporter (1:1) | Calcium [cytosol] + Sodium [periplasm] ⇌ Sodium [cytosol] + Calcium [periplasm] | several | - | WP_084667039.1 | -
Chloride transport out via proton antiport (2:1) (periplasm) | H+ [cytosol] + 2 Chloride [periplasm] → 2 Chloride [cytosol] + H+ [periplasm] | several | - | WP_084666063.1 | -
Cobalt (Co+2) transport out via proton antiport (periplasm) | Co2+ [cytosol] + H+ [periplasm] → H+ [cytosol] + Co2+ [periplasm] | several | - | WP_084667147.1 | -
Copper transport in via permease (no H+) | Cu2+ [periplasm] → Cu2+ [cytosol] | several | - | - | -
FMNH2-dependent monooxygenase | Reduced FMN + Isethionic acid + O2 → FMN + Glycolaldehyde + H+ + H2O + Sulfite | cytosol | 1.14.14.5 | - | -
FMNH2-dependent monooxygenase (methanesulfonate) | Reduced FMN + Methanesulfonate + O2 → Formaldehyde + FMN + H+ + H2O + Sulfite | cytosol | 1.14.14.5 | - | -
FMNH2-dependent monooxygenase (ethanesulfonate) | Ethanesulfonate + Reduced FMN + O2 → Acetaldehyde + FMN + H+ + H2O + Sulfite | cytosol | - | - | -
FMNH2-dependent monooxygenase (butanesulfonate) | Butanesulfonate + Reduced FMN + O2 → Butanal + FMN + H+ + H2O + Sulfite | cytosol | 1.14.14.5 | - | -
FMNH2-dependent monooxygenase (sulfoacetate) | Reduced FMN + O2 + Sulfoacetate → FMN + Glyoxylate + H+ + H2O + Sulfite | cytosol | - | - | -
Potassium transport in via proton symport (periplasm) | H+ [periplasm] + Potassium [periplasm] → H+ [cytosol] + Potassium [cytosol] | several | - | WP_084663247.1 | -
Magnesium (+2) transport in via diffusion | Magnesium [periplasm] → Magnesium [cytosol] | several | - | - | -
Manganese (Mn+2) transport out via proton antiport (periplasm) | Mn2+ [cytosol] + H+ [periplasm] → H+ [cytosol] + Mn2+ [periplasm] | several | - | WP_084667147.1 | -
Molybdate transport via ABC system (periplasm) | ATP [cytosol] + H2O [cytosol] + Molybdate [periplasm] → ADP [cytosol] + H+ [cytosol] + Molybdate [cytosol] + Phosphate [cytosol] | several | 3.6.3.29 | - | -
Ammonia reversible transport (periplasm) | Ammonium [periplasm] ⇌ Ammonium [cytosol] | several | - | none (spontaneous) | -
Phosphate transport via ABC system (uptake, periplasm) | ATP [cytosol] + H2O [cytosol] + Phosphate [periplasm] → ADP [cytosol] + H+ [cytosol] + 2 Phosphate [cytosol] | several | 3.6.3.27 | WP_084663946.1 and WP_084663948.1 and WP_084663950.1 and WP_084663952.1 | -
Sulfate transport in via proton symport (periplasm to cytoplasm) | H+ [periplasm] + Sulfate [periplasm] → H+ [cytosol] + Sulfate [cytosol] | several | - | - | -
Zinc (Zn+2) ABC transporter, efflux (periplasm) | ATP [cytosol] + H2O [cytosol] + Zinc [cytosol] → ADP [cytosol] + H+ [cytosol] + Phosphate [cytosol] + Zinc [periplasm] | several | 3.6.3.5 | WP_084666571.1 | -
Zinc (Zn+2) transport out via proton antiport (periplasm) | Zinc [cytosol] + H+ [periplasm] → H+ [cytosol] + Zinc [periplasm] | several | - | WP_084667147.1 | -
Iron (II) transport via ABC system (periplasm) | ATP [cytosol] + H2O [cytosol] + Fe2+ [periplasm] → ADP [cytosol] + Fe2+ [cytosol] + H+ [cytosol] + Phosphate [cytosol] | several | - | WP_084664122.1 or WP_084666897.1 | -
Iron (Fe+2) transport out via proton antiport (periplasm) | Fe2+ [cytosol] + H+ [periplasm] → H+ [cytosol] + Fe2+ [periplasm] | several | - | WP_084667147.1 | -
Nickle (Ni+2) transport out via proton antiport (periplasm) | Nickel [cytosol] + H+ [periplasm] → H+ [cytosol] + Nickel [periplasm] | several | - | WP_084667147.1 | -
Nickel transport via ABC system (uptake, periplasm) | ATP [cytosol] + H2O [cytosol] + Nickel [periplasm] → ADP [cytosol] + H+ [cytosol] + Nickel [cytosol] + Phosphate [cytosol] | several | 3.6.3.24 | WP_084664259.1 and WP_084666276.1 and WP_084666278.1 | -